Pathway: Alanine, aspartate and glutamate metabolism - Methanothermococcus jasoni
KEGG pathway meax00250
Organism: Methanothermococcus jasoni (Prokaryotes > Archaea > Methanobacteriota > Methanothermococcus)
Projected from a reference pathway through KEGG orthologs, so not all of it need apply to this organism.
Only part of this genome's gene assignments is listed here.
Class: Metabolism > Amino acid metabolism

Reactions
  L-Glutamate => L-Glutamine. ATP + L-Glutamate + Ammonia <=> ADP + Orthophosphate + L-Glutamine (R00253, EC 6.3.1.2). Catalysed by glutamine synthetase: glnA (Mjas_06745).
  L-Glutamine => Ammonia + L-Glutamate. L-Glutamine + H2O <=> L-Glutamate + Ammonia (R00256, EC 3.5.1.2). Catalysed by phosphoribosylformylglycinamidine synthase subunit PurQ / glutaminase: purQ (Mjas_00905).
  L-Aspartate => N6-(1,2-Dicarboxyethyl)-AMP. GTP + IMP + L-Aspartate <=> GDP + Orthophosphate + N6-(1,2-Dicarboxyethyl)-AMP (R01135, EC 6.3.4.4). Catalysed by adenylosuccinate synthase: Mjas_01825.
  N6-(1,2-Dicarboxyethyl)-AMP => Fumarate. N6-(1,2-Dicarboxyethyl)-AMP <=> Fumarate + AMP (R01083, EC 4.3.2.2). Catalysed by adenylosuccinate lyase: purB (Mjas_06370).
  L-Aspartate => N-(L-Arginino)succinate. ATP + L-Citrulline + L-Aspartate <=> AMP + Diphosphate + N-(L-Arginino)succinate (R01954, EC 6.3.4.5). Catalysed by argininosuccinate synthase: Mjas_04490.
